A KEGG organism pathway
Organism: Armigeres subalbatus (Eukaryotes > Animals > Insects > Diptera)
The steps and any description are KEGG's general ones. This genome's genes are matched to them by orthology.

[Reaction sequence 1]
1) Glycine => 5-Aminolevulinate. Succinyl-CoA + Glycine <=> 5-Aminolevulinate + CoA + CO2 (R00830, EC 2.3.1.37). Catalysed by 5-aminolevulinate synthase: Alas (134223794).
2) 5-Aminolevulinate => Porphobilinogen. 2 5-Aminolevulinate <=> Porphobilinogen + 2 H2O (R00036, EC 4.2.1.24). Catalysed by porphobilinogen synthase: 134223541.
3) Porphobilinogen => Hydroxymethylbilane. 4 Porphobilinogen + H2O <=> Hydroxymethylbilane + 4 Ammonia (R00084, EC 2.5.1.61). Catalysed by hydroxymethylbilane synthase: l(3)02640 (134227531).
4) Hydroxymethylbilane => Uroporphyrinogen III. Hydroxymethylbilane <=> Uroporphyrinogen III + H2O (R03165, EC 4.2.1.75). Catalysed by uroporphyrinogen-III synthase: 134217737.
5) Uroporphyrinogen III => Coproporphyrinogen III. Uroporphyrinogen III <=> Coproporphyrinogen III + 4 CO2 (R03197, EC 4.1.1.37). Catalysed by uroporphyrinogen decarboxylase: Urod (134223905).
6) Coproporphyrinogen III => Protoporphyrinogen IX. Coproporphyrinogen III + Oxygen <=> Protoporphyrinogen IX + 2 CO2 + 2 H2O (R03220, EC 1.3.3.3). Catalysed by coproporphyrinogen III oxidase: Coprox (134226356).
7) Protoporphyrinogen IX => Protoporphyrin. Protoporphyrinogen IX + 3 Oxygen <=> Protoporphyrin + 3 Hydrogen peroxide (R03222, EC 1.3.3.4). Catalysed by protoporphyrinogen/coproporphyrinogen III oxidase: Ppox (134208281).
8) Protoporphyrin => Heme. Protoporphyrin + Fe2+ <=> Heme + 2 H+ (R00310, EC 4.98.1.1). Catalysed by protoporphyrin/coproporphyrin ferrochelatase: FeCH (134208266).

[Reaction sequence 2 (genes listed for only part of it)]
1) L-Glutamyl-tRNA(Glu) => (S)-4-Amino-5-oxopentanoate. Reaction R04109. No gene is listed for this step.
2) (S)-4-Amino-5-oxopentanoate => 5-Aminolevulinate. Reaction R02272. No gene is listed for this step.
3) 5-Aminolevulinate => Porphobilinogen. Reaction R00036 (134223541), as in step 2 of reaction sequence 1.
4) Porphobilinogen => Hydroxymethylbilane. Reaction R00084 (l(3)02640), as in step 3 of reaction sequence 1.
5) Hydroxymethylbilane => Uroporphyrinogen III. Reaction R03165 (134217737), as in step 4 of reaction sequence 1.
6) Uroporphyrinogen III => Coproporphyrinogen III. Reaction R03197 (Urod), as in step 5 of reaction sequence 1.
7) Coproporphyrinogen III => Coproporphyrin III. Coproporphyrinogen III + 3 Oxygen <=> Coproporphyrin III + 3 Hydrogen peroxide (R04178, EC 1.3.3.15). Catalysed by protoporphyrinogen/coproporphyrinogen III oxidase: Ppox.
8) Coproporphyrin III => Fe-coproporphyrin III. Fe-coproporphyrin III + 2 H+ <=> Coproporphyrin III + Fe2+ (R11329, EC 4.99.1.9). Catalysed by protoporphyrin/coproporphyrin ferrochelatase: FeCH.
9) Fe-coproporphyrin III => Heme. Reaction R11522. No gene is listed for this step.

[Further reactions]
L-Glutamate => L-Glutamyl-tRNA(Glu). tRNA(Glu) + L-Glutamate + ATP <=> L-Glutamyl-tRNA(Glu) + Diphosphate + AMP (R05578, EC 6.1.1.17). Catalysed by glutamyl-tRNA synthetase: GluRS-m (134224877); bifunctional glutamyl/prolyl-tRNA synthetase: GluProRS (134204876).
Uroporphyrinogen I => Coproporphyrinogen I. Uroporphyrinogen I <=> Coproporphyrinogen I + 4 CO2 (R04972, EC 4.1.1.37). Catalysed by uroporphyrinogen decarboxylase: Urod.
Heme <=> Biliverdin + Fe2+. Heme + 3 [Reduced NADPH---hemoprotein reductase] + 3 Oxygen <=> Biliverdin + CO + Fe2+ + 3 [Oxidized NADPH---hemoprotein reductase] + 3 H2O (R00311, EC 1.14.14.18). Catalysed by heme oxygenase 2: Ho (134227679).
Fe2+ => Fe3+. Oxygen + 4 Fe2+ + 4 H+ <=> 4 Fe3+ + 2 H2O (R00078, EC 1.16.3.1). Catalysed by ferritin heavy chain: 134212959, 134225130; frataxin: fh (134205847).
Biliverdin => Bilirubin. Bilirubin + NAD+ <=> Biliverdin + NADH + H+ (R02391, EC 1.3.1.24). Catalysed by biliverdin reductase / flavin reductase: 134205303.
Bilirubin => Bilirubin beta-diglucuronide. 2 UDP-glucuronate + Bilirubin <=> 2 UDP + Bilirubin beta-diglucuronide (R02389, EC 2.4.1.17). Catalysed by glucuronosyltransferase: 134205185, 134205186, 134208781, 134211584, 134212917, 134213193, 134213676, 134213678, 134215337, 134215338, 134215339, 134215638, 134215848, 134217064, 134217065, 134217066, 134217069, 134217070, 134217072, 134218152, 134218456, 134218457, 134221388, 134226717, 134227580.
Bilirubin beta-diglucuronide => D-Urobilinogen. Bilirubin beta-diglucuronide + 2 H2O + 3 Reduced acceptor <=> D-Urobilinogen + 2 D-Glucuronate + 3 Acceptor (R04979, EC 3.2.1.31). Catalysed by beta-glucuronidase: 134224803.
Biliverdin => Bilirubin. Bilirubin + NADP+ <=> Biliverdin + NADPH + H+ (R02393, EC 1.3.1.24). Catalysed by biliverdin reductase / flavin reductase: 134205303.
Heme => Cytochrome c. Cytochrome c <=> Apocytochrome c + Heme (R02480, EC 4.4.1.17). Catalysed by cytochrome c heme-lyase: Cchl (134208208).
Heme => Heme O. Heme + H2O + trans,trans-Farnesyl diphosphate <=> Heme O + Diphosphate (R07411, EC 2.5.1.141). Catalysed by heme o synthase: Cox10 (134216231).
Heme O => Heme A. Heme O + H2O + 2 Acceptor <=> Heme A + 2 Reduced acceptor (R07412, EC 1.17.99.9). Catalysed by heme a synthase: 134226586.

Name of this pathway: Porphyrin metabolism - Armigeres subalbatus
KEGG pathway asua00860
Class: Metabolism > Metabolism of cofactors and vitamins

[Modules complete in this genome]
Heme biosynthesis, animals and fungi, glycine => heme (M00868)
